EMBL GEMs Rhizobium favelukesii LPU83: Propanoate metabolism
Organism: Rhizobium favelukesii LPU83
3 reactions and 4 genes.
The model file names no subsystems; reactions are grouped by the subsystem or pathway that their identifiers have in BiGG, VMH, KEGG or MetaCyc, so a group may be only a fragment of its pathway.

- ATP + CoA + Propionate (n-C3:0) => AMP + Propanoyl-CoA + Diphosphate in the cytosol. Acetyl-CoA synthase (propionate) (EC 6.2.1.17), encoded by WP_024312966.1 or WP_024313223.1 or WP_024317016.1.
- ATP + Bicarbonate + Propanoyl-CoA => ADP + H+ + (S)-Methylmalonyl-CoA + Phosphate in the cytosol. Propionyl-CoA carboxylase (EC 6.4.1.3), encoded by WP_024312693.1.
- CoA + NAD+ + (S)-Methylmalonate semialdehyde => CO2 + NADH + Propanoyl-CoA in the cytosol. (S)-Methylmalonate semialdehyde:NAD+ oxidoreductase (CoA-propanoylating) (EC 1.2.1.27), no gene assigned.

Genes: WP_024312966.1, WP_024313223.1, WP_024317016.1, WP_024312693.1